Pathway: Biotin metabolism - Leucobacter viscericola
KEGG pathway lvi00780
Organism: Leucobacter viscericola (Prokaryotes > Bacteria > Actinomycetota > Leucobacter)
Projected from a reference pathway through KEGG orthologs, so not all of it need apply to this organism.
Class: Metabolism > Metabolism of cofactors and vitamins

Biotin (vitamin H or vitamin B7) is the essential cofactor of biotin-dependent carboxylases, such as pyruvate carboxylase and acetyl-CoA carboxylase. Mammals cannot synthesize biotin, while in bacteria, fungi, and plants it is synthesized from pimelate thioester through different pathways. In E. coli and many organisms, pimelate thioester is derived from malonyl-ACP. The pathway starts with the methylation to malonyl-ACP methyl ester, followed by the fatty acid chain elongation cycle to form pimeloyl-ACP methyl ester, which is then demethylated to form pimeloyl-ACP. Pimeloyl-ACP is converted to biotin through the final four steps in the biotin bicyclic ring assembly, which are conserved among biotin-producing organisms. In B. subtilis, biotin is derived from pimeloyl-ACP formed by oxidative cleavage of long-chain acyl-ACPs. Some bacteria synthesize biotin from pimeloyl-CoA derived from pimelate. Biotin is covalently attached to biotin-dependent carboxylase by biotin protein ligase, also known as holocarboxylase synthase in mammals, to form an active holocarboxylase. After degradation of the biotinylated carboxylase into biocytin, it is further degraded by biotinidase to release free biotin, which is recycled in holocarboxylase synthesis. Biotin is catabolized by beta-oxidation of the valeric acid side chain or oxidation of sulfur in the heterocyclic ring.

Reactions
- Malonyl-[acp] methyl ester => 3-Ketoglutaryl-[acp] methyl ester. Malonyl-[acp] methyl ester + Malonyl-[acyl-carrier protein] <=> 3-Ketoglutaryl-[acp] methyl ester + CO2 + Acyl-carrier protein (R10115, EC 2.3.1.179). Catalysed by 3-oxoacyl-[acyl-carrier-protein] synthase II: G7068_01575.
- 3-Ketoglutaryl-[acp] methyl ester => 3-Hydroxyglutaryl-[acp] methyl ester. 3-Ketoglutaryl-[acp] methyl ester + NADPH + H+ <=> 3-Hydroxyglutaryl-[acp] methyl ester + NADP+ (R10116, EC 1.1.1.100). Catalysed by 3-oxoacyl-[acyl-carrier protein] reductase: G7068_00480, G7068_00705, G7068_15335.
- Glutaryl-[acp] methyl ester => 3-Ketopimeloyl-[acp] methyl ester. Glutaryl-[acp] methyl ester + Malonyl-[acyl-carrier protein] <=> 3-Ketopimeloyl-[acp] methyl ester + CO2 + Acyl-carrier protein (R10119, EC 2.3.1.179). Catalysed by 3-oxoacyl-[acyl-carrier-protein] synthase II: G7068_01575.
- 3-Ketopimeloyl-[acp] methyl ester => 3-Hydroxypimeloyl-[acp] methyl ester. 3-Ketopimeloyl-[acp] methyl ester + NADPH + H+ <=> 3-Hydroxypimeloyl-[acp] methyl ester + NADP+ (R10120, EC 1.1.1.100). Catalysed by 3-oxoacyl-[acyl-carrier protein] reductase: G7068_00480, G7068_00705, G7068_15335.
- Biotin => Biotinyl-5'-AMP. ATP + Biotin <=> Diphosphate + Biotinyl-5'-AMP (R01074, EC 6.3.4.15). Catalysed by BirA family transcriptional regulator, biotin operon repressor / biotin---[acetyl-CoA-carboxylase] ligase: G7068_12270.
- Biotinyl-5'-AMP => Holo-[carboxylase]. Biotinyl-5'-AMP + Apo-[carboxylase] <=> AMP + Holo-[carboxylase] (R05145, EC 6.3.4.15). Catalysed by BirA family transcriptional regulator, biotin operon repressor / biotin---[acetyl-CoA-carboxylase] ligase: G7068_12270.
